# Terpenoid backbone biosynthesis - Thermovirga lienii
KEGG pathway tli00900
Organism: Thermovirga lienii (Prokaryotes > Bacteria > Synergistota > Thermovirga)
Projected from a reference pathway through KEGG orthologs, so not all of it need apply to this organism.
Class: Metabolism > Metabolism of terpenoids and polyketides

Terpenoids, also known as isoprenoids, are a large class of natural products consisting of isoprene (C5) units. There are two biosynthetic pathways, the mevalonate pathway and the non-mevalonate pathway or the MEP/DOXP pathway, for the terpenoid building blocks: isopentenyl diphosphate (IPP) and dimethylallyl diphosphate (DMAPP). The action of prenyltransferases then generates higher-order building blocks: geranyl diphosphate (GPP), farsenyl diphosphate (FPP), and geranylgeranyl diphosphate (GGPP), which are the precursors of monoterpenoids (C10), sesquiterpenoids (C15), and diterpenoids (C20), respectively. Condensation of these building blocks gives rise to the precursors of sterols (C30) and carotenoids (C40). The MEP/DOXP pathway is absent in higher animals and fungi, but in green plants the MEP/DOXP and mevalonate pathways co-exist in separate cellular compartments. The MEP/DOXP pathway, operating in the plastids, is responsible for the formation of essential oil monoterpenes and linalyl acetate, some sesquiterpenes, diterpenes, and carotenoids and phytol. The mevalonate pathway, operating in the cytosol, gives rise to triterpenes, sterols, and most sesquiterpenes.

## C5 isoprenoid biosynthesis, non-mevalonate pathway (module M00096, partly present)
1. D-Glyceraldehyde 3-phosphate + Pyruvate <=> 1-Deoxy-D-xylulose 5-phosphate. Pyruvate + D-Glyceraldehyde 3-phosphate <=> 1-Deoxy-D-xylulose 5-phosphate + CO2 (R05636, EC 2.2.1.7). Catalysed by 1-deoxy-D-xylulose-5-phosphate synthase: Tlie_1010.
2. 1-Deoxy-D-xylulose 5-phosphate => 2-C-Methyl-D-erythritol 4-phosphate. 2-C-Methyl-D-erythritol 4-phosphate + NADP+ <=> 1-Deoxy-D-xylulose 5-phosphate + NADPH + H+ (R05688, EC 1.1.1.267). Catalysed by 1-deoxy-D-xylulose-5-phosphate reductoisomerase: Tlie_1049.
3. 2-C-Methyl-D-erythritol 4-phosphate => 4-(Cytidine 5'-diphospho)-2-C-methyl-D-erythritol. 2-C-Methyl-D-erythritol 4-phosphate + CTP <=> 4-(Cytidine 5'-diphospho)-2-C-methyl-D-erythritol + Diphosphate (R05633, EC 2.7.7.60). Catalysed by 2-C-methyl-D-erythritol 4-phosphate cytidylyltransferase / 2-C-methyl-D-erythritol 2,4-cyclodiphosphate synthase: Tlie_0919.
4. 4-(Cytidine 5'-diphospho)-2-C-methyl-D-erythritol => 2-Phospho-4-(cytidine 5'-diphospho)-2-C-methyl-D-erythritol. 4-(Cytidine 5'-diphospho)-2-C-methyl-D-erythritol + ATP <=> 2-Phospho-4-(cytidine 5'-diphospho)-2-C-methyl-D-erythritol + ADP (R05634, EC 2.7.1.148). Catalysed by 4-diphosphocytidyl-2-C-methyl-D-erythritol kinase: Tlie_1136.
5. 2-Phospho-4-(cytidine 5'-diphospho)-2-C-methyl-D-erythritol => 2-C-Methyl-D-erythritol 2,4-cyclodiphosphate. 2-Phospho-4-(cytidine 5'-diphospho)-2-C-methyl-D-erythritol <=> 2-C-Methyl-D-erythritol 2,4-cyclodiphosphate + CMP (R05637, EC 4.6.1.12). Catalysed by 2-C-methyl-D-erythritol 4-phosphate cytidylyltransferase / 2-C-methyl-D-erythritol 2,4-cyclodiphosphate synthase: Tlie_0919.
6. 2-C-Methyl-D-erythritol 2,4-cyclodiphosphate => 1-Hydroxy-2-methyl-2-butenyl 4-diphosphate. 2-C-Methyl-D-erythritol 2,4-cyclodiphosphate + 2 Reduced ferredoxin <=> 1-Hydroxy-2-methyl-2-butenyl 4-diphosphate + H2O + 2 Oxidized ferredoxin (R08689, EC 1.17.7.1). Catalysed by (E)-4-hydroxy-3-methylbut-2-enyl-diphosphate synthase: Tlie_1047. Alternatively: 1-Hydroxy-2-methyl-2-butenyl 4-diphosphate + H2O + Oxidized flavodoxin <=> 2-C-Methyl-D-erythritol 2,4-cyclodiphosphate + Reduced flavodoxin (R10859, EC 1.17.7.3). Catalysed by (E)-4-hydroxy-3-methylbut-2-enyl-diphosphate synthase: Tlie_1047.
7. 1-Hydroxy-2-methyl-2-butenyl 4-diphosphate => Isopentenyl diphosphate. 1-Hydroxy-2-methyl-2-butenyl 4-diphosphate + 2 Reduced ferredoxin + 2 H+ <=> Isopentenyl diphosphate + 2 Oxidized ferredoxin + H2O (R05884, EC 1.17.7.4). Catalysed by 4-hydroxy-3-methylbut-2-en-1-yl diphosphate reductase: Tlie_0877.
8. Isopentenyl diphosphate <=> Dimethylallyl diphosphate. Reaction R01123. No gene is listed for this step.

## C10-C20 isoprenoid biosynthesis, bacteria (module M00364, partly present)
1. Dimethylallyl diphosphate + Isopentenyl diphosphate => Geranyl diphosphate. Dimethylallyl diphosphate + Isopentenyl diphosphate <=> Diphosphate + Geranyl diphosphate (R01658, EC 2.5.1.1). Catalysed by geranylgeranyl diphosphate synthase, type II: Tlie_1011.
2. Geranyl diphosphate + Isopentenyl diphosphate => trans,trans-Farnesyl diphosphate. Geranyl diphosphate + Isopentenyl diphosphate <=> Diphosphate + trans,trans-Farnesyl diphosphate (R02003, EC 2.5.1.10). Catalysed by geranylgeranyl diphosphate synthase, type II: Tlie_1011.
3. trans,trans-Farnesyl diphosphate + Isopentenyl diphosphate => Geranylgeranyl diphosphate. trans,trans-Farnesyl diphosphate + Isopentenyl diphosphate <=> Diphosphate + Geranylgeranyl diphosphate (R02061, EC 2.5.1.29). Catalysed by geranylgeranyl diphosphate synthase, type II: Tlie_1011.

## Further reactions
* 1-Hydroxy-2-methyl-2-butenyl 4-diphosphate => Dimethylallyl diphosphate. Dimethylallyl diphosphate + 2 Oxidized ferredoxin + H2O <=> 1-Hydroxy-2-methyl-2-butenyl 4-diphosphate + 2 Reduced ferredoxin + 2 H+ (R08210, EC 1.17.7.4). Catalysed by 4-hydroxy-3-methylbut-2-en-1-yl diphosphate reductase: Tlie_0877.
* trans,trans-Farnesyl diphosphate => di-trans,poly-cis-Undecaprenyl diphosphate. trans,trans-Farnesyl diphosphate + 8 Isopentenyl diphosphate <=> di-trans,poly-cis-Undecaprenyl diphosphate + 8 Diphosphate (R06447, EC 2.5.1.31). Catalysed by undecaprenyl diphosphate synthase: Tlie_1051.

## Compounds on the reference map, across all species
Pyruvate; Acetyl-CoA; D-Glyceraldehyde 3-phosphate; Isopentenyl diphosphate; Dimethylallyl diphosphate; Acetoacetyl-CoA; Geranyl diphosphate; Geranylgeranyl diphosphate; (S)-3-Hydroxy-3-methylglutaryl-CoA; (R)-Mevalonate; trans,trans-Farnesyl diphosphate; (R)-5-Phosphomevalonate; (2E,6E)-Farnesol; (R)-5-Diphosphomevalonate; all-trans-Hexaprenyl diphosphate; cis-1,4-Polyisoprene; 2-trans,6-trans-Farnesal; all-trans-Nonaprenyl diphosphate; all-trans-Octaprenyl diphosphate; all-trans-Heptaprenyl diphosphate; Protein C-terminal S-farnesyl-L-cysteine; di-trans,poly-cis-Undecaprenyl diphosphate; Protein C-terminal S-farnesyl-L-cysteine methyl ester; Phytyl diphosphate; ditrans,polycis-Polyprenyl diphosphate; Polyprenol; 2-C-Methyl-D-erythritol 4-phosphate; 4-(Cytidine 5'-diphospho)-2-C-methyl-D-erythritol; 2-Phospho-4-(cytidine 5'-diphospho)-2-C-methyl-D-erythritol; 1-Deoxy-D-xylulose 5-phosphate; 2-C-Methyl-D-erythritol 2,4-cyclodiphosphate; 1-Hydroxy-2-methyl-2-butenyl 4-diphosphate; Isoprene; 2-cis,6-trans-Farnesyl diphosphate; all-trans-Decaprenyl diphosphate; trans,octacis-Decaprenyl diphosphate; Farnesylcysteine; 2-cis,6-cis-Farnesyl diphosphate; tritrans,heptacis-Undecaprenyl diphosphate; trans,polycis-Polyprenyl diphosphate; S-Farnesyl protein; trans,trans-Farnesyl phosphate; Isopentenyl phosphate; (R)-Mevalonate 3-phosphate; (R)-Mevalonate 3,5-bisphosphate; trans-Anhydromevalonate 5-phosphate

## Related pathways
* Glycolysis / Gluconeogenesis; Cysteine and methionine metabolism
